A KEGG organism pathway
Organism: Bartonella apis (Prokaryotes > Bacteria > Alphaproteobacteria > Bartonella)
Projected from a reference pathway through KEGG orthologs, so not all of it need apply to this organism.

[Reaction sequence 1]
1. Phosphatidate => CDP-diacylglycerol. CTP + Phosphatidate <=> Diphosphate + CDP-diacylglycerol (R01799, EC 2.7.7.41). Catalysed by phosphatidate cytidylyltransferase: BBC0122_009950.
2. CDP-diacylglycerol => Phosphatidylserine. CDP-diacylglycerol + L-Serine <=> CMP + Phosphatidylserine (R01800, EC 2.7.8.8). Catalysed by CDP-diacylglycerol---serine O-phosphatidyltransferase: BBC0122_008560.
3. Phosphatidylserine => Phosphatidylethanolamine. Phosphatidylserine <=> Phosphatidylethanolamine + CO2 (R02055, EC 4.1.1.65). Catalysed by phosphatidylserine decarboxylase: BBC0122_008550.

[Further reactions]
* 1,2-Diacyl-sn-glycerol => Phosphatidate. ATP + 1,2-Diacyl-sn-glycerol <=> ADP + Phosphatidate (R02240, EC 2.7.1.107). Catalysed by diacylglycerol kinase (ATP): BBC0122_010970.
* sn-Glycerol 3-phosphate <=> Glycerone phosphate. sn-Glycerol 3-phosphate + NAD+ <=> Glycerone phosphate + NADH + H+ (R00842, EC 1.1.1.94). Catalysed by glycerol-3-phosphate dehydrogenase (NAD(P)+): BBC0122_023920.
* 1-Acyl-sn-glycerol 3-phosphate => Phosphatidate. Phosphatidate + CoA <=> 1-Acyl-sn-glycerol 3-phosphate + Acyl-CoA (R02241, EC 2.3.1.51). Catalysed by 1-acyl-sn-glycerol-3-phosphate acyltransferase: BBC0122_024050.
* sn-Glycerol 3-phosphate <=> Glycerone phosphate. sn-Glycerol 3-phosphate + NADP+ <=> Glycerone phosphate + NADPH + H+ (R00844, EC 1.1.1.94). Catalysed by glycerol-3-phosphate dehydrogenase (NAD(P)+): BBC0122_023920.
* sn-Glycerol 3-phosphate <=> Glycerone phosphate. sn-Glycerol 3-phosphate + FAD <=> Glycerone phosphate + FADH2 (R00848, EC 1.1.5.3). Catalysed by glycerol-3-phosphate dehydrogenase: BBC0122_001890.
* sn-Glycerol 3-phosphate => 1-Acyl-sn-glycerol 3-phosphate. Acyl phosphate + sn-Glycerol 3-phosphate <=> 1-Acyl-sn-glycerol 3-phosphate + Orthophosphate (R12241, EC 2.3.1.275). Catalysed by acyl phosphate:glycerol-3-phosphate acyltransferase: BBC0122_012920.
* CDP-diacylglycerol => Phosphatidylglycerophosphate. CDP-diacylglycerol + sn-Glycerol 3-phosphate <=> CMP + Phosphatidylglycerophosphate (R01801, EC 2.7.8.5). Catalysed by CDP-diacylglycerol---glycerol-3-phosphate 3-phosphatidyltransferase: BBC0122_008920.
* Phosphatidylglycerol => Cardiolipin. 2 Phosphatidylglycerol <=> Cardiolipin + Glycerol (R07390, EC 2.7.8.-). Catalysed by cardiolipin synthase A/B: BBC0122_002200.
* Phosphatidylglycerol => Cardiolipin. Phosphatidylglycerol + Phosphatidylethanolamine <=> Cardiolipin + Ethanolamine (R11062, EC 2.7.8.-). Catalysed by cardiolipin synthase C: BBC0122_005990.
* CDP-diacylglycerol => Phosphatidylcholine. CDP-diacylglycerol + Choline <=> CMP + Phosphatidylcholine (R05794, EC 2.7.8.24). Catalysed by phosphatidylcholine synthase: BBC0122_010220.

[Other genes on the map]
* BBC0122_010450: lysophospholipase [K01048; EC 3.1.1.5]

This pathway is Glycerophospholipid metabolism - Bartonella apis.
KEGG pathway bapi00564
Class: Metabolism > Lipid metabolism

[Modules complete in this genome]
* Phosphatidylethanolamine (PE) biosynthesis, PA => PS => PE (M00093)
